superpathway of acetyl-CoA biosynthesis

Organism: Saccharum spontaneum
Source: WildsugarcaneCyc enzyme list, placed on PMN pathways by enzyme name (computationally predicted pathway/genome database)

Identifier: PWY-5173
Pathway class: Acetyl-CoA Biosynthesis
Sub-pathways: acetyl-CoA biosynthesis III (from citrate); pyruvate decarboxylation to acetyl CoA
Linked pathways: pyruvate -> Calvin-Benson-Bassham cycle -> glycolysis IV (plant cytosol)
Evidence in the reference record: curator inference

Summary (from the reference record of this pathway):
Acetyl-CoA is a central metabolite that plays important roles in many aspects of metabolism. In plant cells, there are at least four distinct acetyl-CoA pools in different subcellular compartments, the cytosol, the mitochondrion, the plastid, and the microbody. Each pool is used in the biosynthesis of distinct metabolites in the corresponding subcellular location. The cytosolic acetyl-CoAs are substrates for the synthesis of many secondary metabolites including flavonoids and terpenoids, and very long chain fatty acids which are themselves substrates for storage lipids and cuticle waxes. The mitochondrial acetyl-CoAs feed into the TCA cycle for the generation of energy and reducing power. The plastid acetyl-CoAs serve as precursors of de novo fatty acid biosynthesis. In the glyoxysome, acetyl-CoAs generated from the breakdown of storage lipids are converted to carbohydrates via the glyoxylate cycle and gluconeogenesis. Research advances in the recent years have addressed questions concerning where the individual acetyl-CoA pools are made from, especially for the mitochondrial, plastid and cytosolic pools. In the mitochondrion and plastid, acetyl-CoA is derived from pyruvate by pyruvate dehydrogenase complex composed of three enzyme activities, pyruvate dehydrogenase, dihydrolipoyl acetyltransferase, and dihydrolipoyl dehydrogenase. Pyruvate is generated from glycolysis in the cytosol which then enters the mitochondrion. In the plastid, pyruvate is generated from the Calvin cycle. Plants have two forms of pyruvate dehydrogenase complex, one in the plastid and the other in the mitochondrion. The two complexes differ in many aspects of enzyme characteristics and regulations. In the cytosol, acetyl-CoA is generated from citrate, which itself is derived from the TCA cycle and exported out of the mitochondrion. The conversion of citrate to acetyl-CoA is catalyzed by citrate-ATP lyase. This enzyme activity has only been detected in plants and vertebrates.

Reaction steps:
[acetyl-CoA biosynthesis III (from citrate)]
1. citrate + coenzyme A + ATP => oxaloacetate + acetyl-CoA + phosphate + ADP (EC 2.3.3.8; ATP-CITRATE-PRO-S--LYASE-RXN)
   enzyme: ATP-citrate synthase, encoded by SSPON.06G0018800-4D, SSPON.03G0034420-1B, SSPON.02G0028800-1A, SSPON.05G0038250-1D, SSPON.03G0034420-2C, SSPON.02G0028800-1P, SSPON.02G0028800-2B, SSPON.02G0028800-3C, SSPON.06G0018800-1A, SSPON.06G0018800-1T, SSPON.06G0018800-2B, SSPON.06G0018800-3C, SSPON.01G0005470-1A, SSPON.02G0028800-2P, SSPON.02G0056140-1D
[pyruvate decarboxylation to acetyl CoA]
2. coenzyme A + a [pyruvate dehydrogenase E2 protein] N6-S-acetyldihydrolipoyl-L-lysine => acetyl-CoA + a [pyruvate dehydrogenase E2 protein] N6-dihydrolipoyl-L-lysine (EC 2.3.1.12; RXN0-1133)
   enzyme: lipoate acetyltransferase, encoded by SSPON.04G0014970-3C, SSPON.04G0014970-4D, SSPON.07G0031800-2D, SSPON.01G0030730-1A, SSPON.01G0030730-2D, SSPON.07G0019700-1A, SSPON.03G0025800-1P, SSPON.07G0019700-2B, SSPON.07G0031800-1C, SSPON.07G0019700-3C, SSPON.06G0006040-1P, SSPON.06G0006040-1A, SSPON.07G0019690-3D, SSPON.06G0006040-2B, SSPON.06G0021650-1B, SSPON.06G0006040-3C, SSPON.06G0006040-4D, SSPON.06G0033660-1D, SSPON.04G0014970-1A, SSPON.06G0006040-2P, SSPON.04G0014970-2B
   follows step 4
3. a [pyruvate dehydrogenase E2 protein] N6-dihydrolipoyl-L-lysine + NAD+ => a [pyruvate dehydrogenase E2 protein] N6-lipoyl-L-lysine + NADH + H+ (EC 1.8.1.4; RXN0-1132)
   enzyme: dihydrolipoamide dehydrogenase, encoded by SSPON.03G0014790-1A, SSPON.03G0014960-1A, SSPON.03G0014790-2B, SSPON.03G0014960-1P, SSPON.03G0014960-2B, SSPON.07G0012490-1A, SSPON.03G0014790-1P, SSPON.07G0012490-2C, SSPON.03G0014790-3C, SSPON.03G0014960-3C, SSPON.03G0014790-4D, SSPON.07G0012490-3D
4. pyruvate + a [pyruvate dehydrogenase E2 protein] N6-lipoyl-L-lysine + H+ => a [pyruvate dehydrogenase E2 protein] N6-S-acetyldihydrolipoyl-L-lysine + CO2 (EC 1.2.4.1; RXN0-1134)
   enzyme: pyruvate:[dihydrolipoyllysine-residue acetyltransferase]-lipoyllysine 2-oxidoreductase, encoded by SSPON.04G0003870-4D, SSPON.01G0024250-1A, SSPON.05G0014950-1A, SSPON.05G0014950-1P, SSPON.02G0010620-1A, SSPON.05G0014950-2B, SSPON.01G0024250-2B, SSPON.05G0014950-3C, SSPON.02G0031490-1A, SSPON.02G0010620-2B, SSPON.05G0014950-4D, SSPON.02G0010620-1P, SSPON.02G0010620-2P, SSPON.02G0031490-2B, SSPON.04G0003870-1P, SSPON.02G0010620-3C, SSPON.06G0028560-1C, SSPON.04G0003870-2P, SSPON.08G0027260-1C, SSPON.04G0003870-1A, SSPON.02G0031490-3C, SSPON.08G0027260-2D, SSPON.02G0010620-4D, SSPON.04G0003870-2B, SSPON.04G0003870-3C

Genes (73): SSPON.06G0018800-4D, SSPON.03G0034420-1B, SSPON.02G0028800-1A, SSPON.05G0038250-1D, SSPON.03G0034420-2C, SSPON.02G0028800-1P, SSPON.02G0028800-2B, SSPON.02G0028800-3C, SSPON.06G0018800-1A, SSPON.06G0018800-1T, SSPON.06G0018800-2B, SSPON.06G0018800-3C, SSPON.01G0005470-1A, SSPON.02G0028800-2P, SSPON.02G0056140-1D, SSPON.04G0014970-3C, SSPON.04G0014970-4D, SSPON.07G0031800-2D, SSPON.01G0030730-1A, SSPON.01G0030730-2D, SSPON.07G0019700-1A, SSPON.03G0025800-1P, SSPON.07G0019700-2B, SSPON.07G0031800-1C, SSPON.07G0019700-3C, SSPON.06G0006040-1P, SSPON.06G0006040-1A, SSPON.07G0019690-3D, SSPON.06G0006040-2B, SSPON.06G0021650-1B, SSPON.06G0006040-3C, SSPON.06G0006040-4D, SSPON.06G0033660-1D, SSPON.04G0014970-1A, SSPON.06G0006040-2P, SSPON.04G0014970-2B, SSPON.03G0014790-1A, SSPON.03G0014960-1A, SSPON.03G0014790-2B, SSPON.03G0014960-1P, SSPON.03G0014960-2B, SSPON.07G0012490-1A, SSPON.03G0014790-1P, SSPON.07G0012490-2C, SSPON.03G0014790-3C, SSPON.03G0014960-3C, SSPON.03G0014790-4D, SSPON.07G0012490-3D, SSPON.04G0003870-4D, SSPON.01G0024250-1A, SSPON.05G0014950-1A, SSPON.05G0014950-1P, SSPON.02G0010620-1A, SSPON.05G0014950-2B, SSPON.01G0024250-2B, SSPON.05G0014950-3C, SSPON.02G0031490-1A, SSPON.02G0010620-2B, SSPON.05G0014950-4D, SSPON.02G0010620-1P, SSPON.02G0010620-2P, SSPON.02G0031490-2B, SSPON.04G0003870-1P, SSPON.02G0010620-3C, SSPON.06G0028560-1C, SSPON.04G0003870-2P, SSPON.08G0027260-1C, SSPON.04G0003870-1A, SSPON.02G0031490-3C, SSPON.08G0027260-2D, SSPON.02G0010620-4D, SSPON.04G0003870-2B, SSPON.04G0003870-3C
